Organism: Agromyces albus. Proteins placed by automatic annotation (unreviewed entries).

Member: glucosamine-1-phosphate N-acetyltransferase (EC 2.3.1.157); UDP-N-acetylglucosamine diphosphorylase (EC 2.7.7.23). Genes: glmU (ESP51_08945, A0A4Q2L3F3)
  alpha-D-glucosamine 1-phosphate + acetyl-CoA = N-acetyl-alpha-D-glucosamine 1-phosphate + CoA + H(+) [RHEA:13725]
  N-acetyl-alpha-D-glucosamine 1-phosphate + UTP + H(+) = UDP-N-acetyl-alpha-D-glucosamine + diphosphate [RHEA:13509]

Pathway: LPS lipid A biosynthesis (bacterial outer membrane biogenesis) in Agromyces albus.
